Organism: Cicer arietinum ICC4958
Source: Carietinum_icc4958Cyc enzyme list, placed on PMN pathways by enzyme name (computationally predicted pathway/genome database)

Reaction steps:
1. a [glycerolipid]-linoleate + 2 ferrocytochrome b5 + dioxygen + 2 H+ => a [glycerolipid]-vernolate + 2 ferricytochrome b5 + H2O (EC 1.14.18)
   enzyme: linoleate 12-epoxygenase, encoded by Ca_23541, Ca_15793, Ca_02605, Ca_10030, Ca_04499, Ca_22039, Ca_22073

Genes (7): Ca_23541, Ca_15793, Ca_02605, Ca_10030, Ca_04499, Ca_22039, Ca_22073

This is the pathway vernolate biosynthesis I

Identifier: PWY-6014
Synonyms: vernolic acid biosynthesis I
Pathway class: Vernolate Biosynthesis
Linked pathways: a [glycerolipid]-linoleate -> linoleate biosynthesis I (plants)
Evidence in the reference record: computational

Summary (from the reference record of this pathway):
Vernolic acid is an unusual fatty acid containing an epoxy bond. It was found in high concentration in seed oils of the Vernonia sp, Crepis palaestina as well as Euphorbia lagascae (from 60 up to 75%). Epoxy fatty acids are widely used as plastisizers. Divergent classes of enzymes have been reported to catalyze the synthesis of vernolic acid from linoleic acid. In developing seeds of Euphorbia lagascae, the epoxidation reaction can be catalyzed by a cytochrome P450 which acts on linoleic acid bound to phosphatidylcholine [PMID 8489257] as well as on free linoleic acids [PMID 8267615]. A peroxygenase was also reported in this plant to epoxidize free linoleic acid to vernolic acid [PMID 8267615]. In contrast, in Crepis palaestina, a fatty acid desaturase-like enzyme is involved [PMID 9572738].
